One subsystem of AGORA2 Faecalibacterium cf prausnitzii KLE1255, a genome-scale metabolic model of Faecalibacterium cf prausnitzii KLE1255, version 2.01: 5 reactions and 10 genes.

- D-Glucose 1-phosphate + H+ + UTP ⇌ Diphosphate + UDPglucose in the cytosol. UTP-Glucose-1-Phosphate Uridylyltransferase (EC 2.7.7.9), encoded by 748224.3.peg.523.
- UDPglucose ⇌ UDP-D-galactose(2-) in the cytosol. UDPglucose 4-Epimerase (EC 5.1.3.2), encoded by 748224.3.peg.131.
- D-galactopyranose 1-phosphate + H+ + UTP ⇌ Diphosphate + UDP-D-galactose(2-) in the cytosol. Galactose-1-Phosphate Uridylyltransferase (EC 2.7.7.10, 2.7.7.64), encoded by 748224.3.peg.2486.
- H2O + Lactose → D-Galactose + D-glucose in the cytosol. b-galactosidase (EC 3.2.1.23), encoded by (748224.3.peg.1108 and 748224.3.peg.228) or (748224.3.peg.1490 and 748224.3.peg.1832) or 748224.3.peg.1569.
- ATP + D-Galactose → ADP + D-galactopyranose 1-phosphate + H+ in the cytosol. Galactokinase (EC 2.7.1.6), encoded by 748224.3.peg.2487 or 748224.3.peg.535.

Subsystem: Galactose metabolism